# Riboflavin metabolism - Megalopta genalis
KEGG pathway mgen00740
Organism: Megalopta genalis (Eukaryotes > Animals > Insects > Hymenoptera)
Derived from the reference map by orthology, which does not show that the pathway is active here.
Class: Metabolism > Metabolism of cofactors and vitamins

## Reactions
* Riboflavin => FMN. ATP + Riboflavin <=> ADP + FMN (R00549, EC 2.7.1.26). Catalysed by riboflavin kinase: Rfk (117228955).
* FMN => FAD. ATP + FMN <=> Diphosphate + FAD (R00161, EC 2.7.7.2). Catalysed by FAD synthetase: 117229891.
* FMN => Riboflavin. FMN + H2O <=> Riboflavin + Orthophosphate (R00548, EC 3.1.3.2). Catalysed by low molecular weight phosphotyrosine protein phosphatase: 117225047, 117225048; lysosomal acid phosphatase: 117226444.
* Riboflavin => Reduced riboflavin. Reduced riboflavin + NADP+ <=> Riboflavin + NADPH + H+ (R05707, EC 1.5.1.30). Catalysed by biliverdin reductase / flavin reductase: 117219339.
* FAD => FADH2. FAD + NADPH + H+ <=> FADH2 + NADP+ (R09520, EC 1.5.1.30). Catalysed by biliverdin reductase / flavin reductase: 117219339.
